CCNE1: predicted functional interactions
Reactome functional interaction network. Organism: Homo sapiens.

- CCNE1 has a predicted functional interaction (classifier score) with AURKA (0.94), BUB1 (0.89), CCNA2 (0.88), CCNE2 (0.94), CDC25C (0.92), CDK1 (0.98), CDK13 (0.89), CDK3 (0.93), CDK5 (0.92), CTNNB1 (0.93), GSK3B (0.88), LATS2 (0.88), PRC1 (0.90), RBL1 (0.98), RBL2 (0.94), STK11 (0.88), TP73 (0.91).